Clusters of the STRING functional association network
Organism: Papaver somniferum
Each line gives the genes, then the name.

C5167_036728, C5167_012005, C5167_005369, C5167_023186, C5167_001541, C5167_002585 -> Mixed, incl. ABA DEFICIENT 4-like, and MOSC domain
C5167_036313, C5167_038143, C5167_037439, C5167_017399, C5167_017393, C5167_018269, C5167_019756, C5167_006288, C5167_023580, C5167_010211, C5167_010027, C5167_010694, C5167_048321 -> Strigolactone metabolic process, and Response to karrikin
C5167_037439, C5167_017393, C5167_019756, C5167_006288, C5167_048321 -> 9-cis-beta-carotene 9,10-cleavage oxygenase activity, and Beta-carotene isomerase activity
C5167_036313, C5167_038143, C5167_018269, C5167_023580, C5167_010211 -> Mixed, incl. Response to karrikin, and Negative regulation of seed germination
C5167_040520, C5167_018220, C5167_016844, C5167_013145, C5167_012956, C5167_013720, C5167_005658, C5167_006624, C5167_006450, C5167_022885, C5167_023373, C5167_025466, C5167_025464, C5167_033469, C5167_048896, C5167_049069, C5167_050252, C5167_001560, C5167_000344 -> Mixed, incl. Prenylcysteine methylesterase activity, and RAS processing
C5167_040520, C5167_018220, C5167_012956, C5167_005658, C5167_006624, C5167_006450, C5167_023373, C5167_025464, C5167_048896, C5167_049069, C5167_050252, C5167_001560, C5167_000344 -> Mixed, incl. RAS processing, and C-terminal protein methylation
C5167_040520, C5167_018220, C5167_006450, C5167_023373, C5167_000344 -> Protein farnesylation, and RAS processing
C5167_037032, C5167_009901, C5167_039247, C5167_039070, C5167_018844, C5167_013773, C5167_015404, C5167_023542, C5167_000891, C5167_002825, C5167_043995 -> Mostly uncharacterized, incl. Ribosomal protein S2, eukaryotic, and Translation initiation factor 1A (eIF-1A)
C5167_016844, C5167_013145, C5167_013720, C5167_025466, C5167_033469 -> Farnesol metabolic process, and Prenylcysteine methylesterase activity
C5167_039070, C5167_013773, C5167_023542, C5167_000891, C5167_002825 -> Mixed, incl. S25 ribosomal protein, and Ribosomal protein S8e
C5167_037138, C5167_036536, C5167_036672, C5167_038929, C5167_039665, C5167_039966, C5167_017611, C5167_017171, C5167_017245, C5167_020065, C5167_020062, C5167_012323, C5167_012645, C5167_013741, C5167_014616, C5167_006912, C5167_007008, C5167_022106, C5167_022259, C5167_022832, C5167_025597, C5167_008868, C5167_009741, C5167_011445, C5167_032834, C5167_032162, C5167_034239, C5167_033073, C5167_049254, C5167_050137, C5167_050211, C5167_050210, C5167_049780, C5167_000440, C5167_000573, C5167_002195, C5167_001841, C5167_002405, C5167_002451, C5167_002937, C5167_002938, C5167_042262, C5167_045348, C5167_045511, C5167_045334, C5167_046087, C5167_046504, C5167_047173 -> Heme metabolic process, and ChlI/MoxR, AAA lid domain
C5167_037138, C5167_036536, C5167_036672, C5167_038929, C5167_039665, C5167_039966, C5167_017611, C5167_017171, C5167_017245, C5167_020065, C5167_020062, C5167_012323, C5167_012645, C5167_013741, C5167_014616, C5167_006912, C5167_007008, C5167_022106, C5167_022832, C5167_025597, C5167_008868, C5167_009741, C5167_011445, C5167_032162, C5167_034239, C5167_033073, C5167_050137, C5167_050211, C5167_050210, C5167_049780, C5167_000440, C5167_000573, C5167_002195, C5167_001841, C5167_002405, C5167_002451, C5167_002937, C5167_042262, C5167_045348, C5167_045511, C5167_046087, C5167_046504, C5167_047173 -> Metabolism of porphyrins, and ChlI/MoxR, AAA lid domain
C5167_036536, C5167_038929, C5167_039966, C5167_017245, C5167_020065, C5167_020062, C5167_012323, C5167_012645, C5167_014616, C5167_006912, C5167_022106, C5167_022832, C5167_025597, C5167_032162, C5167_034239, C5167_050137, C5167_049780, C5167_000573, C5167_001841, C5167_002405, C5167_002937, C5167_045511, C5167_046087, C5167_046504 -> Metabolism of porphyrins, and ChlI/MoxR, AAA lid domain
C5167_038929, C5167_039966, C5167_017245, C5167_020065, C5167_006912, C5167_022106, C5167_022832, C5167_032162, C5167_034239, C5167_050137, C5167_049780, C5167_000573, C5167_002405, C5167_046087 -> Heme biosynthesis, and Magnesium chelatase, ATPase subunit I
C5167_017245, C5167_020065, C5167_022832, C5167_034239, C5167_050137, C5167_000573, C5167_002405, C5167_046087 -> Heme biosynthesis
C5167_038929, C5167_039966, C5167_006912, C5167_022106, C5167_032162, C5167_049780 -> Magnesium chelatase, ATPase subunit I, and Magnesium-protoporphyrin IX methyltransferase
C5167_020062, C5167_012323, C5167_012645, C5167_014616, C5167_025597, C5167_001841, C5167_045511, C5167_046504 -> Ferrochelatase, C-terminal, and Magnesium-chelatase BchD/ChlD, VWA domain
C5167_037138, C5167_036672, C5167_039665, C5167_017611, C5167_017171, C5167_013741, C5167_007008, C5167_008868, C5167_009741, C5167_011445, C5167_033073, C5167_050211, C5167_050210, C5167_000440, C5167_002195, C5167_002451, C5167_042262, C5167_045348, C5167_047173 -> Heme biosynthesis, and Siroheme metabolic process
C5167_037138, C5167_039665, C5167_013741, C5167_008868, C5167_009741, C5167_011445, C5167_033073, C5167_050211, C5167_042262, C5167_047173 -> Siroheme metabolic process, and uroporphyrinogen-III synthase activity
C5167_039665, C5167_013741, C5167_008868, C5167_042262, C5167_047173 -> Siroheme metabolic process, and Ferredoxin-nitrite reductase activity
C5167_036672, C5167_050210, C5167_002195, C5167_002451, C5167_045348 -> Delta-aminolevulinic acid dehydratase, and Porphobilinogen deaminase
C5167_038577, C5167_038572, C5167_039412, C5167_016926, C5167_040377, C5167_017361, C5167_020319, C5167_013310, C5167_013330, C5167_013790, C5167_014630, C5167_014352, C5167_009110, C5167_009296, C5167_048591, C5167_048592, C5167_050954, C5167_000049, C5167_001384, C5167_003551, C5167_003139, C5167_003663, C5167_043618, C5167_043336, C5167_042769, C5167_043256, C5167_046069, C5167_047276 -> Porphyrin and chlorophyll metabolism
C5167_039412, C5167_040377, C5167_020319, C5167_013310, C5167_013330, C5167_014630, C5167_014352, C5167_009110, C5167_048591, C5167_048592, C5167_050954, C5167_003551, C5167_003139, C5167_003663, C5167_043618, C5167_043336, C5167_042769, C5167_043256, C5167_046069, C5167_047276 -> Porphyrin and chlorophyll metabolism
C5167_039412, C5167_020319, C5167_014352, C5167_009110, C5167_003551, C5167_003663, C5167_042769, C5167_043256, C5167_046069, C5167_047276 -> Mixed, incl. Protochlorophyllide reductase activity, and Rubrerythrin
C5167_039412, C5167_014352, C5167_009110, C5167_003551, C5167_046069 -> Rubrerythrin, and Protochlorophyllide reductase activity
C5167_040377, C5167_013310, C5167_013330, C5167_014630, C5167_048591, C5167_048592, C5167_050954, C5167_003139, C5167_043618, C5167_043336 -> Staygreen protein, and Chlorophyllase
C5167_013330, C5167_050954, C5167_003139, C5167_043618, C5167_043336 -> Chlorophyll(ide) b reductase activity, and Chlorophyllase enzyme
C5167_016926, C5167_017361, C5167_013790, C5167_000049, C5167_001384 -> Red chlorophyll catabolite reductase, and Chlorophyllase enzyme
C5167_020086, C5167_015800, C5167_035003, C5167_001840, C5167_045521 -> Phytochromobilin metabolic process, and Heme oxygenase
C5167_036762, C5167_012812, C5167_013392, C5167_015066, C5167_004920, C5167_023636, C5167_024826, C5167_010948, C5167_010952, C5167_031834, C5167_048578, C5167_002728 -> Mixed, incl. PGR5-like protein 1, and Uroporphyrinogen-III synthase
C5167_036762, C5167_012812, C5167_015066, C5167_004920, C5167_023636, C5167_010952, C5167_048578 -> Mixed, incl. PGR5-like protein 1, and Beta-carotene isomerase D27-like, C-terminal
C5167_036410, C5167_036957, C5167_036341, C5167_036321, C5167_038603, C5167_039100, C5167_039353, C5167_019618, C5167_020796, C5167_013487, C5167_005606, C5167_005708, C5167_005942, C5167_006751, C5167_007049, C5167_021923, C5167_022847, C5167_022943, C5167_024101, C5167_024461, C5167_008453, C5167_009170, C5167_009480, C5167_031565, C5167_010997, C5167_031566, C5167_032282, C5167_031973, C5167_032336, C5167_032556, C5167_047949, C5167_049517, C5167_049928, C5167_050233, C5167_050380, C5167_002614, C5167_001896, C5167_001835, C5167_043493, C5167_019354, C5167_044099, C5167_045619, C5167_045757, C5167_047033, C5167_047019 -> Sphingolipid metabolism, and Sphingolipid biosynthetic process
C5167_036410, C5167_036957, C5167_036341, C5167_036321, C5167_038603, C5167_039100, C5167_039353, C5167_019618, C5167_020796, C5167_013487, C5167_005606, C5167_005942, C5167_006751, C5167_007049, C5167_021923, C5167_022943, C5167_024101, C5167_024461, C5167_008453, C5167_009170, C5167_009480, C5167_031565, C5167_010997, C5167_031566, C5167_032282, C5167_031973, C5167_032556, C5167_047949, C5167_049517, C5167_049928, C5167_050380, C5167_002614, C5167_001896, C5167_001835, C5167_043493, C5167_019354, C5167_044099, C5167_045619, C5167_045757, C5167_047019 -> Sphingolipid metabolism, and Sphingoid metabolic process
C5167_036410, C5167_036957, C5167_036341, C5167_036321, C5167_020796, C5167_005942, C5167_006751, C5167_022943, C5167_024101, C5167_024461, C5167_008453, C5167_031565, C5167_031566, C5167_031973, C5167_001896, C5167_019354, C5167_045619 -> Sphingolipid metabolism
C5167_036410, C5167_036957, C5167_036341, C5167_020796, C5167_005942, C5167_006751, C5167_022943, C5167_024101, C5167_031565, C5167_001896, C5167_019354 -> Sphingolipid metabolism
C5167_036410, C5167_036341, C5167_020796, C5167_006751, C5167_022943 -> 3-ketodihydrosphingosine reductase KDSR-like, and Aminotransferase, class-II, pyridoxal-phosphate binding site
C5167_020937, C5167_005258, C5167_024403, C5167_025279, C5167_025994, C5167_025726, C5167_034413, C5167_001289, C5167_043316, C5167_045892 -> Mixed, incl. BTB/POZ domain-containing protein At1g04390-like, and Ribosomal protein L22e
C5167_038603, C5167_039100, C5167_039353, C5167_007049, C5167_021923, C5167_009170, C5167_009480, C5167_032556, C5167_047949, C5167_049517, C5167_049928, C5167_050380, C5167_002614, C5167_001835, C5167_043493, C5167_045757, C5167_047019 -> Mixed, incl. D-erythro-sphingosine kinase activity, and sphinganine-1-phosphate aldolase activity
C5167_039100, C5167_039353, C5167_007049, C5167_021923, C5167_009170, C5167_009480, C5167_047949, C5167_049517, C5167_049928, C5167_002614, C5167_001835, C5167_047019 -> Mixed, incl. D-erythro-sphingosine kinase activity, and sphinganine-1-phosphate aldolase activity
C5167_039100, C5167_039353, C5167_007049, C5167_009480, C5167_049928, C5167_047019 -> Alkaline ceramidase, plant, and Lipid kinase activity
